Ubiquinone and other terpenoid-quinone biosynthesis - Corynebacterium lactis
KEGG pathway clw00130
Organism: Corynebacterium lactis (Prokaryotes > Bacteria > Actinomycetota > Corynebacterium)
Derived from the reference map by orthology, which does not show that the pathway is active here.
Class: Metabolism > Metabolism of cofactors and vitamins

[Menaquinone biosynthesis, chorismate (+ polyprenyl-PP) => menaquinol (module M00116, partly present)]
(1) Chorismate <=> Isochorismate (R01717, EC 5.4.4.2). Catalysed by isochorismate synthase: CLAC_04860.
(2) Isochorismate => 2-Succinyl-5-enolpyruvyl-6-hydroxy-3-cyclohexene-1-carboxylate. Isochorismate + 2-Oxoglutarate <=> 2-Succinyl-5-enolpyruvyl-6-hydroxy-3-cyclohexene-1-carboxylate + CO2 (R08165, EC 2.2.1.9). Catalysed by 2-succinyl-5-enolpyruvyl-6-hydroxy-3-cyclohexene-1-carboxylate synthase: CLAC_01675.
(3) 2-Succinyl-5-enolpyruvyl-6-hydroxy-3-cyclohexene-1-carboxylate => (1R,6R)-6-Hydroxy-2-succinylcyclohexa-2,4-diene-1-carboxylate. Reaction R08166. No gene is listed for this step.
(4) (1R,6R)-6-Hydroxy-2-succinylcyclohexa-2,4-diene-1-carboxylate => 2-Succinylbenzoate. 2-Succinylbenzoate + H2O <=> (1R,6R)-6-Hydroxy-2-succinylcyclohexa-2,4-diene-1-carboxylate (R04031, EC 4.2.1.113). Catalysed by o-succinylbenzoate synthase: CLAC_01665.
(5) 2-Succinylbenzoate => 2-Succinylbenzoyl-CoA. ATP + 2-Succinylbenzoate + CoA <=> AMP + Diphosphate + 2-Succinylbenzoyl-CoA (R04030, EC 6.2.1.26). Catalysed by o-succinylbenzoate---CoA ligase: CLAC_01520.
(6) 2-Succinylbenzoyl-CoA <=> 1,4-Dihydroxy-2-naphthoyl-CoA. 2-Succinylbenzoyl-CoA <=> 1,4-Dihydroxy-2-naphthoyl-CoA + H2O (R07263, EC 4.1.3.36). Catalysed by naphthoate synthase: CLAC_01660.
(7) 1,4-Dihydroxy-2-naphthoyl-CoA => 1,4-Dihydroxy-2-naphthoate. 1,4-Dihydroxy-2-naphthoyl-CoA + H2O <=> 1,4-Dihydroxy-2-naphthoate + CoA (R07262, EC 3.1.2.28). Catalysed by 1,4-dihydroxy-2-naphthoyl-CoA hydrolase: CLAC_01265, CLAC_06655.
(8) 1,4-Dihydroxy-2-naphthoate + all-trans-Polyprenyl diphosphate => Demethylmenaquinol. all-trans-Polyprenyl diphosphate + 1,4-Dihydroxy-2-naphthoate <=> Demethylmenaquinol + Diphosphate + CO2 (R10757, EC 2.5.1.74). Catalysed by 1,4-dihydroxy-2-naphthoate polyprenyltransferase: CLAC_01515.
(9) Demethylmenaquinol => Menaquinol. Demethylmenaquinol + S-Adenosyl-L-methionine <=> Menaquinol + S-Adenosyl-L-homocysteine (R09736, EC 2.1.1.163). Catalysed by demethylmenaquinone methyltransferase / 2-methoxy-6-polyprenyl-1,4-benzoquinol methylase: CLAC_01690.

[Further reactions]
* 2-Methoxy-6-all-trans-polyprenyl-1,4-benzoquinol => 5-Methoxy-2-methyl-3-(all-trans-polyprenyl)benzene-1,4-diol. S-Adenosyl-L-methionine + 2-Methoxy-6-all-trans-polyprenyl-1,4-benzoquinol <=> S-Adenosyl-L-homocysteine + 5-Methoxy-2-methyl-3-(all-trans-polyprenyl)benzene-1,4-diol (R09737, EC 2.1.1.201). Catalysed by demethylmenaquinone methyltransferase / 2-methoxy-6-polyprenyl-1,4-benzoquinol methylase: CLAC_01690.
* 2-Polyprenyl-6-methoxy-1,4-benzoquinone + S-Adenosyl-L-methionine <=> 2-Polyprenyl-3-methyl-6-methoxy-1,4-benzoquinone + S-Adenosyl-L-homocysteine (R08774). Catalysed by demethylmenaquinone methyltransferase / 2-methoxy-6-polyprenyl-1,4-benzoquinol methylase: CLAC_01690.
